UDP-N-acetyl-alpha-D-glucosamine biosynthesis in Halalkalibacter akibai JCM 9157

Class: Nucleotide-sugar biosynthesis. Proteins placed by automatic annotation (unreviewed entries).

Sub-pathway: UDP-N-acetyl-alpha-D-glucosamine from N-acetyl-alpha-D-glucosamine 1-phosphate
Step 1 of 1: UDP-N-acetylglucosamine diphosphorylase (EC 2.7.7.23); glucosamine-1-phosphate N-acetyltransferase (EC 2.3.1.157). Genes: glmU (JCM9157_3763, W4QWU8)
  N-acetyl-alpha-D-glucosamine 1-phosphate + UTP + H(+) = UDP-N-acetyl-alpha-D-glucosamine + diphosphate [RHEA:13509]
  alpha-D-glucosamine 1-phosphate + acetyl-CoA = N-acetyl-alpha-D-glucosamine 1-phosphate + CoA + H(+) [RHEA:13725]
